Receptor: Q6H504
Organism: Oryza sativa Japonica Group

Ligands in cell-cell communication lists:
- Os02g0740700: listed by PlantPhoneDB; from orthologs
- Q67VB1: listed by PlantPhoneDB; from orthologs